Glycerolipid metabolism - Fusarium falciforme
KEGG pathway ffc00561
Organism: Fusarium falciforme (Eukaryotes > Fungi > Ascomycetes > Sordariomycetes)
Derived from the reference map by orthology, which does not show that the pathway is active here.
Class: Metabolism > Lipid metabolism

## Triacylglycerol biosynthesis (module M00089, complete in this genome)
Step 1: sn-Glycerol 3-phosphate => 1-Acyl-sn-glycerol 3-phosphate. sn-Glycerol 3-phosphate + Acyl-CoA <=> 1-Acyl-sn-glycerol 3-phosphate + CoA (R00851, EC 2.3.1.15). Catalysed by glycerol-3-phosphate O-acyltransferase / dihydroxyacetone phosphate acyltransferase: NCS54_00394100.
Step 2: 1-Acyl-sn-glycerol 3-phosphate => Phosphatidate. Phosphatidate + CoA <=> 1-Acyl-sn-glycerol 3-phosphate + Acyl-CoA (R02241, EC 2.3.1.51). Catalysed by lysophosphatidate acyltransferase: NCS54_00601300; lysophospholipid acyltransferase: NCS54_00848600; TAG lipase / steryl ester hydrolase / phospholipase A2 / LPA acyltransferase: NCS54_01110600; 1-acylglycerol-3-phosphate O-acyltransferase: NCS54_01242900.
Step 3: Phosphatidate => 1,2-Diacyl-sn-glycerol. Phosphatidate + H2O <=> 1,2-Diacyl-sn-glycerol + Orthophosphate (R02239, EC 3.1.3.4). Catalysed by phosphatidate phosphatase LPIN: NCS54_00142400; diacylglycerol diphosphate phosphatase / phosphatidate phosphatase: NCS54_00311700, NCS54_01248900.
Step 4: 1,2-Diacyl-sn-glycerol => Triacylglycerol. Triacylglycerol + CoA <=> 1,2-Diacyl-sn-glycerol + Acyl-CoA (R02251, EC 2.3.1.20). Catalysed by diacylglycerol O-acyltransferase 1: NCS54_00596100.

## Acylglycerol degradation (module M00098, complete in this genome)
Step 1: Triacylglycerol => 1,2-Diacyl-sn-glycerol. Triacylglycerol + H2O <=> 1,2-Diacyl-sn-glycerol + Fatty acid (R02250, EC 3.1.1.3). Catalysed by triacylglycerol lipase: NCS54_00678100; TAG lipase / steryl ester hydrolase / phospholipase A2 / LPA acyltransferase: NCS54_01110600; TAG lipase / lysophosphatidylethanolamine acyltransferase: NCS54_00099100; lipase ATG15: NCS54_00844700.
Step 2: 1,2-Diacyl-sn-glycerol => 1-Acylglycerol. 1,2-Diacyl-sn-glycerol + H2O <=> 1-Acylglycerol + Fatty acid (R02687, EC 3.1.1.3). Catalysed by triacylglycerol lipase: NCS54_00678100; TAG lipase / steryl ester hydrolase / phospholipase A2 / LPA acyltransferase: NCS54_01110600; TAG lipase / lysophosphatidylethanolamine acyltransferase: NCS54_00099100; lipase ATG15: NCS54_00844700.
Step 3: 1-Acylglycerol => Glycerol. 1-Acylglycerol + H2O <=> Glycerol + Fatty acid (R01351, EC 3.1.1.23). Catalysed by acylglycerol lipase: NCS54_00820300, NCS54_01261600.

## Further reactions
  sn-Glycerol 3-phosphate => Glycerol. sn-Glycerol 3-phosphate + H2O <=> Glycerol + Orthophosphate (R00841, EC 3.1.3.21). Catalysed by glycerol-1-phosphatase: NCS54_00553500, NCS54_01375400.
  Glycerol => sn-Glycerol 3-phosphate. ATP + Glycerol <=> ADP + sn-Glycerol 3-phosphate (R00847, EC 2.7.1.30). Catalysed by glycerol kinase: NCS54_00412900, NCS54_00463700.
  1-Acylglycerol => 1,2-Diacyl-sn-glycerol. Acyl-CoA + 1-Acylglycerol <=> CoA + 1,2-Diacyl-sn-glycerol (R03755, EC 2.3.1.22). Catalysed by 2-acylglycerol O-acyltransferase 2: NCS54_00050100.
  Digalactosyl-diacylglycerol => 1,2-Diacyl-3-beta-D-galactosyl-sn-glycerol. Digalactosyl-diacylglycerol + H2O <=> 1,2-Diacyl-3-beta-D-galactosyl-sn-glycerol + D-Galactose (R04470, EC 3.2.1.22). Catalysed by alpha-galactosidase: NCS54_00194600, NCS54_00469200, NCS54_01328200, NCS54_01384400.
  1,2-Diacyl-sn-glycerol => Triacylglycerol. Phospholipid + 1,2-Diacyl-sn-glycerol <=> Lysophospholipid + Triacylglycerol (R05333, EC 2.3.1.158). Catalysed by phospholipid:diacylglycerol acyltransferase: NCS54_00514400.
  1-Acylglycerol => 1,2-Diacyl-sn-glycerol. 2,3-Dehydroacyl-CoA + 1-Acylglycerol <=> CoA + 1,2-Diacyl-sn-glycerol (R03756, EC 2.3.1.22). Catalysed by 2-acylglycerol O-acyltransferase 2: NCS54_00050100.
  Glycerone => Glycerone phosphate. ATP + Glycerone <=> ADP + Glycerone phosphate (R01011, EC 2.7.1.29). Catalysed by triose/dihydroxyacetone kinase / FAD-AMP lyase (cyclizing): NCS54_00864000, NCS54_01150900, NCS54_01503900.
  D-Glyceraldehyde <=> D-Glycerate. D-Glyceraldehyde + NAD+ + H2O <=> D-Glycerate + NADH + H+ (R01752, EC 1.2.1.3). Catalysed by aldehyde dehydrogenase (NAD+): NCS54_00131300, NCS54_00167100, NCS54_00202000, NCS54_00354400, NCS54_00480100, NCS54_00718300, NCS54_00751900, NCS54_00765900, NCS54_00787000, NCS54_00805500, NCS54_00865300, NCS54_00960300, NCS54_01074100, NCS54_01205200, NCS54_01254500, NCS54_01509000.
  D-Glycerate => 3-Phospho-D-glycerate. ATP + D-Glycerate <=> ADP + 3-Phospho-D-glycerate (R01514, EC 2.7.1.31). Catalysed by D-glycerate 3-kinase: NCS54_00175200.
  D-Glycerate => 2-Phospho-D-glycerate. D-Glycerate + ATP <=> 2-Phospho-D-glycerate + ADP (R08572, EC 2.7.1.165). Catalysed by glycerate 2-kinase: NCS54_00862900.
  Glycerol <=> Glycerone. Glycerol + NADP+ <=> Glycerone + NADPH + H+ (R01039, EC 1.1.1.156). Catalysed by glycerol 2-dehydrogenase (NADP+): NCS54_00870500.
  Glycerol <=> D-Glyceraldehyde. Glycerol + NADP+ <=> D-Glyceraldehyde + NADPH + H+ (R01041, EC 1.1.1.2). Catalysed by alcohol dehydrogenase (NADP+): NCS54_00013100, NCS54_00605100.

## Modules complete in this genome
  Acylglycerol degradation (M00098)
  Triacylglycerol biosynthesis (M00089)
